Fatty acid biosynthesis in Sphaerisporangium siamense

Class: Lipid metabolism. Proteins placed by automatic annotation (unreviewed entries).

Member: beta-ketoacyl-[acyl-carrier-protein] synthase III (EC 2.3.1.180). Genes: BJ982_001110 (A0A7W7GA37), fabH (BJ982_003705, A0A7W7GCN3)
  malonyl-[ACP] + acetyl-CoA + H(+) = 3-oxobutanoyl-[ACP] + CO2 + CoA [RHEA:12080]
Member: beta-ketoacyl-[acyl-carrier-protein] synthase I (EC 2.3.1.41); beta-ketoacyl-[acyl-carrier-protein] synthase II (EC 2.3.1.179). Genes: BJ982_003703 (A0A7W7GB77)
  a fatty acyl-[ACP] + malonyl-[ACP] + H(+) = a 3-oxoacyl-[ACP] + holo-[ACP] + CO2 [RHEA:22836]
  (9Z)-hexadecenoyl-[ACP] + malonyl-[ACP] + H(+) = 3-oxo-(11Z)-octadecenoyl-[ACP] + holo-[ACP] + CO2 [RHEA:55040]
Other members. Genes: BJ982_000649 (A0A7W7D2H2), BJ982_005507 (A0A7W7DBV0), BJ982_000656 (A0A7W7G7G6), acpP (BJ982_003704, A0A7W7GAV7)
